Organism: Salix dunnii. Proteins placed by automatic annotation (unreviewed entries).

Other members. Genes: SADUNF_Sadunf19G0090700 (A0A835J4M1), SADUNF_Sadunf13G0091900 (A0A835JPC1), SADUNF_Sadunf02G0089300 (A0A835N6V8)

Pathway: sucrose metabolism (glycan biosynthesis) in Salix dunnii.
